# Coenzyme metabolism > iron-sulfur cluster assembly machinery > mitochondrial ISC system > transfer phase > chaperone (HSCB)

Organism: Marchantia polymorpha
Source: MapMan bin assignment (PLAZA 5.0)

Genes assigned to this bin (1):
- Mapoly0055s0040

Identifier: 7.11.2.2.6
Parent bin: Coenzyme metabolism > iron-sulfur cluster assembly machinery > mitochondrial ISC system > transfer phase
